# Secondary metabolism > phenolics > flavonoid biosynthesis > anthocyanidins > anthocyanidin synthase

Organism: Zostera marina
Source: MapMan bin assignment (PLAZA 5.0)

Genes assigned to this bin (1):
- Zosma02g06370

Identifier: 9.2.2.10.2
Parent bin: Secondary metabolism > phenolics > flavonoid biosynthesis > anthocyanidins
